Organism: Kalanchoe laxiflora
Source: KlaxifloraCyc enzyme list, placed on PMN pathways by enzyme name (computationally predicted pathway/genome database)

Reaction steps:
1. D-myo-inositol (1,4,5)-trisphosphate + ATP => H+ + D-myo-inositol (1,4,5,6)-tetrakisphosphate + ADP (EC 2.7.1.151)
   enzyme: myo-inositol-1,4,5-trisphosphate 6-kinase, encoded by Kalax.0058s0109, Kalax.0887s0009
2. D-myo-inositol (1,4,5,6)-tetrakisphosphate + ATP => H+ + D-myo-inositol 1,3,4,5,6-pentakisphosphate + ADP (EC 2.7.1.151)
   enzyme: myo-inositol (1,4,5,6)-tetrakisphosphate 3-phosphatase, encoded by Kalax.0058s0109, Kalax.0887s0009
3. ATP + D-myo-inositol 1,3,4,5,6-pentakisphosphate => ADP + phytate + H+ (EC 2.7.1.158)
   enzyme: inositol-1,3,4,5,6-pentakisphosphate 2-kinase, encoded by Kalax.0227s0015, Kalax.0016s0034, Kalax.0070s0036, Kalax.0041s0126, Kalax.0230s0058, Kalax.1048s0006, Kalax.0346s0006, Kalax.0255s0009, Kalax.0028s0109, Kalax.0008s0124
4. D-myo-inositol (1,4,5,6)-tetrakisphosphate + ATP => H+ + D-myo-inositol (1,2,4,5,6)-pentakisphosphate + ADP (EC 2.7.1)
   no enzyme is linked to this step in the database
   follows step 1

Genes (12): Kalax.0058s0109, Kalax.0887s0009, Kalax.0227s0015, Kalax.0016s0034, Kalax.0070s0036, Kalax.0041s0126, Kalax.0230s0058, Kalax.1048s0006, Kalax.0346s0006, Kalax.0255s0009, Kalax.0028s0109, Kalax.0008s0124

The pathway described above is: lipid-dependent phytate biosynthesis I (via Ins(1,4,5)P3)

Identifier: PWY-4541
Synonyms: lipid-dependent phytic acid biosynthesis I (via Ins(1,4,5)P3); lipid-dependent InsP6 biosynthesis I (via Ins(1,4,5)P3)
Pathway class: Cyclitol Degradation; Cyclitols Biosynthesis
Linked pathways: D-myo-inositol 1,3,4,5,6-pentakisphosphate -> lipid-dependent phytate biosynthesis II (via Ins(1,3,4)P3); D-myo-inositol (1,4,5)-trisphosphate -> phospholipases

Summary (from the reference record of this pathway):
General Information: Phytate (phytic acid) is the most abundant myo-inositol phosphate (hexakisphosphate) in plant cells. Phytate serves as a storage form of myo-inositol, phosphate and mineral nutrients for utilization during seed germination and seedling growth. It is deposited within single-membrane storage organelles referred to as protein bodies and is usually present as mixed complexes with minerals (K+, Mg2+, Ca2+, Fe2+, Zn2+) known as phytin [PMID 11590064, 8744268]. Up to 80% of the total seed phosphorus is stored in phytin [PMID 15700415]. Although phytate is found in large quantities in seeds, it is also present in other plant tissues and organs such as pollen, roots, tuber and turions (for review see [PMID 14568069]). The potential of phytate to form very stable complexes with mineral and proteins confers upon this molecule its notorious antinutritional properties. Humans and monogastric animals lack the hydrolytic phytases in their digestive tract. Therefore, the high concentrations of phytate in food grains and its ability to chelate mineral cations compromise mineral absorption. Undigested phytate in animal waste also contributes to eutrophication and environmental phosphorus pollution [PMID 11590064, 11906835]. Currently, little is known of the biosynthesis of phytate. There appears to be several routes of synthesis: a lipid-dependent route which uses Ins(1,4,5)P3 produced from phosphatidylinositol 4,5-biphosphate hydrolysis by phospholipase C (see phospholipases), and a lipid-independent route relying on the phosphorylation of myo-inositol or Ins(3)P. This Pathway in Plants: In this pathway, phytate is obtained from the successive phosphorylation of Ins(1,4,5)P3. This latter compound is released from PtdIns(4,5)P2 (phosphatidylinositol 4,5-biphosphate) by the action of a specific phospholipase C. The following phosphorylation steps are catalyzed by two enzymes: an Ins(1,4,5)P3 3-/5-/6-kinase, which in Arabidopsis thaliana is encoded by two genes, AtIPK2α andAtIPK2β; and an inositol polyphosphate 2-kinase, encoded by the Arabidopsis AtIPK1 gene. All of these proteins can catalyze the conversion of several inositol phosphates.
